MapMan bin: Protein translocation > peroxisome > importomer translocation system > receptor export system > PEX1-PEX6 membrane anchor component PEX26
Species: Durio zibethinus
Database: MapMan bin assignment (PLAZA 5.0)
Identifier: 23.4.1.5.2
Parent bin: Protein translocation > peroxisome > importomer translocation system > receptor export system

Genes assigned to this bin (1):
- Duzib168G1643
